Pathway: Amino sugar and nucleotide sugar metabolism - Dietzia sp. JS16-p6b
KEGG pathway diz00520
Organism: Dietzia sp. JS16-p6b (Prokaryotes > Bacteria > Actinomycetota > Dietzia)
The steps and any description are KEGG's general ones. This genome's genes are matched to them by orthology.
Class: Metabolism > Glycan biosynthesis and metabolism

[UDP-MurNAc biosynthesis, Fru-6P => UDP-MurNAc (module M00995, complete in this genome)]
1. D-Fructose 6-phosphate => D-Glucosamine 6-phosphate. L-Glutamine + D-Fructose 6-phosphate <=> L-Glutamate + D-Glucosamine 6-phosphate (R00768, EC 2.6.1.16). Catalysed by glutamine---fructose-6-phosphate transaminase (isomerizing): glmS (CT688_04085).
2. D-Glucosamine 6-phosphate <=> alpha-D-Glucosamine 1-phosphate. alpha-D-Glucosamine 1-phosphate <=> D-Glucosamine 6-phosphate (R02060, EC 5.4.2.10). Catalysed by phosphoglucosamine mutase: CT688_04075.
3. alpha-D-Glucosamine 1-phosphate => N-Acetyl-alpha-D-glucosamine 1-phosphate. Acetyl-CoA + alpha-D-Glucosamine 1-phosphate <=> CoA + N-Acetyl-alpha-D-glucosamine 1-phosphate (R05332, EC 2.3.1.157). Catalysed by bifunctional UDP-N-acetylglucosamine pyrophosphorylase / glucosamine-1-phosphate N-acetyltransferase: glmU (CT688_11070).
4. N-Acetyl-alpha-D-glucosamine 1-phosphate => UDP-N-acetyl-alpha-D-glucosamine. UTP + N-Acetyl-alpha-D-glucosamine 1-phosphate <=> Diphosphate + UDP-N-acetyl-alpha-D-glucosamine (R00416, EC 2.7.7.23). Catalysed by bifunctional UDP-N-acetylglucosamine pyrophosphorylase / glucosamine-1-phosphate N-acetyltransferase: glmU.
5. UDP-N-acetyl-alpha-D-glucosamine => UDP-N-acetyl-3-(1-carboxyvinyl)-D-glucosamine. Phosphoenolpyruvate + UDP-N-acetyl-alpha-D-glucosamine <=> UDP-N-acetyl-3-(1-carboxyvinyl)-D-glucosamine + Orthophosphate (R00660, EC 2.5.1.7). Catalysed by UDP-N-acetylglucosamine 1-carboxyvinyltransferase: murA (CT688_03810).
6. UDP-N-acetyl-3-(1-carboxyvinyl)-D-glucosamine => UDP-N-acetylmuramate. UDP-N-acetylmuramate + NAD+ <=> UDP-N-acetyl-3-(1-carboxyvinyl)-D-glucosamine + NADH + H+ (R03191, EC 1.3.1.98). Catalysed by UDP-N-acetylmuramate dehydrogenase: CT688_13795. Alternatively: UDP-N-acetylmuramate + NADP+ <=> UDP-N-acetyl-3-(1-carboxyvinyl)-D-glucosamine + NADPH + H+ (R03192, EC 1.3.1.98). Catalysed by UDP-N-acetylmuramate dehydrogenase: CT688_13795.

[GDP-Man biosynthesis, Fru-6P => GDP-Man (module M01000, complete in this genome)]
1. D-Fructose 6-phosphate <=> D-Mannose 6-phosphate. D-Mannose 6-phosphate <=> D-Fructose 6-phosphate (R00772, EC 5.3.1.8). Catalysed by mannose-6-phosphate isomerase: manA (CT688_04570).
2. D-Mannose 6-phosphate <=> D-Mannose 1-phosphate (R01818, EC 5.4.2.8). Catalysed by phosphomannomutase: CT688_04425, CT688_04560.
3. D-Mannose 1-phosphate <=> GDP-mannose. GTP + D-Mannose 1-phosphate <=> Diphosphate + GDP-mannose (R00885, EC 2.7.7.13). Catalysed by mannose-1-phosphate guanylyltransferase: CT688_04530.

[UDP-Galf biosynthesis, UDP-Glc => UDP-Galf (module M01004, complete in this genome)]
1. UDP-glucose <=> UDP-alpha-D-galactose (R00291, EC 5.1.3.2). Catalysed by UDP-glucose 4-epimerase: galE (CT688_07540), CT688_13650, CT688_04235.
2. UDP-alpha-D-galactose <=> UDP-alpha-D-galactofuranose (R00505, EC 5.4.99.9). Catalysed by UDP-galactopyranose mutase: glf (CT688_01410).

[UDP-Glc biosynthesis, Glc => UDP-Glc (module M00549, partly present)]
1. alpha-D-Glucose => alpha-D-Glucose 6-phosphate. Polyphosphate + alpha-D-Glucose <=> Polyphosphate + alpha-D-Glucose 6-phosphate (R02189, EC 2.7.1.63). Catalysed by polyphosphate glucokinase: CT688_07595.
2. alpha-D-Glucose 6-phosphate <=> D-Glucose 1-phosphate. Reaction R00959. No gene is listed for this step.
3. D-Glucose 1-phosphate <=> UDP-glucose. UTP + D-Glucose 1-phosphate <=> Diphosphate + UDP-glucose (R00289, EC 2.7.7.9). Catalysed by UTP--glucose-1-phosphate uridylyltransferase: CT688_11280.

[Further reactions]
UDP-glucose => UDP-glucuronate. UDP-glucose + H2O + 2 NAD+ <=> UDP-glucuronate + 2 NADH + 2 H+ (R00286, EC 1.1.1.22). Catalysed by UDPglucose 6-dehydrogenase: CT688_14520.
Chitobiose => N-Acetyl-D-glucosamine. Chitobiose + H2O <=> 2 N-Acetyl-D-glucosamine (R00022, EC 3.2.1.52). Catalysed by beta-N-acetylhexosaminidase: CT688_14985.
alpha-D-Glucose 6-phosphate <=> beta-D-Fructose 6-phosphate (R02740, EC 5.3.1.9). Catalysed by glucose-6-phosphate isomerase: CT688_11490.
alpha-D-Glucose 6-phosphate <=> D-Fructose 6-phosphate (R13199, EC 5.3.1.9). Catalysed by glucose-6-phosphate isomerase: CT688_11490.
D-Glucose 1-phosphate <=> ADP-glucose. ATP + D-Glucose 1-phosphate <=> Diphosphate + ADP-glucose (R00948, EC 2.7.7.27). Catalysed by glucose-1-phosphate adenylyltransferase: glgC (CT688_09850).
UDP-L-arabinose <=> UDP-L-arabinofuranose (R09009, EC 5.4.99.9). Catalysed by UDP-galactopyranose mutase: glf.

[Other genes on the map]
CT688_13270: UDP-glucose 4-epimerase [K15894; EC 4.2.1.115]

[Modules complete in this genome]
UDP-GlcNAc biosynthesis, prokaryotes, Fru-6P => UDP-GlcNAc (M00909)
UDP-MurNAc biosynthesis, Fru-6P => UDP-MurNAc (M00995)
UDP-Galf biosynthesis, UDP-Glc => UDP-Galf (M01004)
GDP-Man biosynthesis, Fru-6P => GDP-Man (M01000)
